Organism: Triticum dicoccoides
Source: MapMan bin assignment (PLAZA 5.0)

Genes assigned to this bin (12):
TRIDC3BG068800 TRIDC5AG045350 LOC119329643 TRIDC7AG066140 TRIDC1AG011810 TRIDC6AG031320 TRIDC2AG050610 TRIDC5BG062120 TRIDC4AG031020 TRIDC3AG022960 TRIDC5AG053670 TRIDC2AG067440

MapMan bin: Protein biosynthesis > organelle machinery > plastidial ribosome > plastidial ribosome-associated proteins > ribosome biogenesis factor (RBF1)
Identifier: 17.7.2.3.6
Parent bin: Protein biosynthesis > organelle machinery > plastidial ribosome > plastidial ribosome-associated proteins
